MapMan bin: Multi-process regulation > calcium-dependent signalling > calcium sensor (CaM)
Species: Triticum aestivum
Database: MapMan bin assignment (PLAZA 5.0)
Identifier: 27.7.1
Parent bin: Multi-process regulation > calcium-dependent signalling

Genes assigned to this bin (18):
LOC100270651, LOC100270652, LOC123062362, LOC123069711, LOC123071135, LOC123079499, LOC123085715, LOC123097630, LOC123137677, LOC123182436, LOC543242, TraesCS1A03G0765800, TraesCS2A03G0200600, TraesCS2B03G0273100, TraesCS2D03G0204900, TraesCS3A03G0441200, TraesCS3B03G0519800, TraesCS3D03G0410400
